L-arginine biosynthesis in Malaciobacter pacificus

Class: Amino-acid biosynthesis. Proteins placed by automatic annotation (unreviewed entries).

Sub-pathway: N(2)-acetyl-L-ornithine from L-glutamate
Step 1 of 4: amino-acid N-acetyltransferase (EC 2.3.1.1); glutamate N-acetyltransferase (EC 2.3.1.35). Genes: argJ (APAC_1727, A0A5C2HBB8)
  L-glutamate + acetyl-CoA = N-acetyl-L-glutamate + CoA + H(+) [RHEA:24292]
  N(2)-acetyl-L-ornithine + L-glutamate = N-acetyl-L-glutamate + L-ornithine [RHEA:15349]
Step 2 of 4: acetylglutamate kinase (EC 2.7.2.8). Genes: argB (APAC_0332, A0A5C2H9E9)
  N-acetyl-L-glutamate + ATP = N-acetyl-L-glutamyl 5-phosphate + ADP [RHEA:14629]
Step 3 of 4: N-acetyl-gamma-glutamyl-phosphate reductase (EC 1.2.1.38). Genes: argC (APAC_0690, A0A5C2H8P5)
  N-acetyl-L-glutamate 5-semialdehyde + phosphate + NADP(+) = N-acetyl-L-glutamyl 5-phosphate + NADPH + H(+) [RHEA:21588]

Sub-pathway: carbamoyl phosphate from bicarbonate
Step 1 of 1: carbamoyl-phosphate synthase (glutamine-hydrolyzing) (EC 6.3.5.5). Genes: carA (APAC_0140, A0A5C2H2Y0)
  hydrogencarbonate + L-glutamine + 2 ATP + H2O = carbamoyl phosphate + L-glutamate + 2 ADP + phosphate + 2 H(+) [RHEA:18633]
  L-glutamine + H2O = L-glutamate + NH4(+) [RHEA:15889]
Step 1 of 1: carbamoyl-phosphate synthase (glutamine-hydrolyzing) (EC 6.3.5.5); carbamoyl-phosphate synthase (ammonia) (EC 6.3.4.16). Genes: carB (APAC_1123, A0A5C2H7P2)
  hydrogencarbonate + L-glutamine + 2 ATP + H2O = carbamoyl phosphate + L-glutamate + 2 ADP + phosphate + 2 H(+) [RHEA:18633]
  hydrogencarbonate + NH4(+) + 2 ATP = carbamoyl phosphate + 2 ADP + phosphate + 2 H(+) [RHEA:18029]

Sub-pathway: L-arginine from L-ornithine and carbamoyl phosphate
Step 2 of 3: argininosuccinate synthase (EC 6.3.4.5). Genes: argG (APAC_1547, A0A5C2HCU2)
  L-citrulline + L-aspartate + ATP = 2-(N(omega)-L-arginino)succinate + AMP + diphosphate + H(+) [RHEA:10932]
Step 3 of 3: argininosuccinate lyase (EC 4.3.2.1). Genes: argH (APAC_0686, A0A5C2H4F4)
  2-(N(omega)-L-arginino)succinate = fumarate + L-arginine [RHEA:24020]
